Pantothenate/CoA biosynthesis in gamma proteobacterium SS-5

Genome GCA_009497875.2 (Gammaproteobacteria); 6 of 13 orthologous groups present.

- PanB, Ketopantoate hydroxymethyltransferase (COG0413; EC 2.1.2.11): D5125_07695 (QFY89381.1, 264 aa)
  (6R)-5,10-methylene-5,6,7,8-tetrahydrofolate + 3-methyl-2-oxobutanoate + H2O = 2-dehydropantoate + (6S)-5,6,7,8-tetrahydrofolate
- PanD, Aspartate 1-decarboxylase (COG0853; EC 4.1.1.11): D5125_13270 (QFY90373.1, 128 aa)
  L-aspartate + H(+) = beta-alanine + CO2
- PanC, Pantothenate synthetase (pantoate--beta-alanine ligase, AMP-forming) (COG0414; EC 6.3.2.1): D5125_07690 (QFY89380.1, 286 aa)
  (R)-pantoate + beta-alanine + ATP = (R)-pantothenate + AMP + diphosphate + H(+)
- CoaBC, Phosphopantothenoylcysteine synthetase (COG0452; EC 4.1.1.36;EC 6.3.2.5): D5125_03225 (QFY91041.1, 427 aa)
  N-[(R)-4-phosphopantothenoyl]-L-cysteine + H(+) = (R)-4'-phosphopantetheine + CO2; (R)-4'-phosphopantothenate + L-cysteine + CTP = N-[(R)-4-phosphopantothenoyl]-L-cysteine + CMP + diphosphate + H(+)
- CoaD, Phosphopantetheine adenylyltransferase (COG0669; EC 2.7.7.3): D5125_09960 (QFY89787.1, 164 aa)
  (R)-4'-phosphopantetheine + ATP + H(+) = 3'-dephospho-CoA + diphosphate
- CoaE, Dephospho-CoA kinase (COG0237; EC 2.7.1.24): D5125_11675 (QFY90089.1, 218 aa)
  3'-dephospho-CoA + ATP = ADP + CoA + H(+)
Not found in this genome: PanE (COG1893), GadA (COG0076), aPPS (COG1701), CoaA (COG1072), PanK (COG5146), PoK (COG1829), CAB4 (COG1019)
